L-threonine biosynthesis in Cryptococcus amylolentus CBS 6039

Class: Amino-acid biosynthesis. Proteins placed by automatic annotation (unreviewed entries).

Sub-pathway: L-threonine from L-aspartate
Step 2 of 5: aspartate-semialdehyde dehydrogenase (EC 1.2.1.11). Genes: L202_02445 (A0A1E3I1D3)
  L-aspartate 4-semialdehyde + phosphate + NADP(+) = 4-phospho-L-aspartate + NADPH + H(+) [RHEA:24284]
Step 3 of 5: homoserine dehydrogenase (EC 1.1.1.3). Genes: L202_03474 (A0A1E3HT17)
  L-homoserine + NADP(+) = L-aspartate 4-semialdehyde + NADPH + H(+) [RHEA:15761]
Step 4 of 5: homoserine kinase (EC 2.7.1.39). Genes: L202_01924 (A0A1E3HYT1)
  L-homoserine + ATP = O-phospho-L-homoserine + ADP + H(+) [RHEA:13985]
Step 5 of 5: threonine synthase (EC 4.2.3.1). Genes: L202_08022 (A0A1E3HDJ8)
  O-phospho-L-homoserine + H2O = L-threonine + phosphate [RHEA:10840]
